A KEGG organism pathway
Organism: Ancylobacter sp. TS-1 (Prokaryotes > Bacteria > Alphaproteobacteria > Ancylobacter)
The steps and any description are KEGG's general ones. This genome's genes are matched to them by orthology.

Reaction sequence 1
1) Betaine => N,N-Dimethylglycine. Betaine + NADH + H+ + Oxygen <=> N,N-Dimethylglycine + NAD+ + Formaldehyde + H2O (R13016, EC 1.14.13.251). Catalysed by glycine betaine monooxygenase A: GBB76_09020; glycine betaine monooxygenase B: GBB76_09025.
2) N,N-Dimethylglycine => Sarcosine. N,N-Dimethylglycine + 2 Oxidized ferredoxin + H2O <=> Sarcosine + Formaldehyde + 2 Reduced ferredoxin + 2 H+ (R13028, EC 1.5.7.3). Catalysed by N,N-dimethylglycine/sarcosine dehydrogenase: GBB76_09045; N,N-dimethylglycine/sarcosine dehydrogenase ferredoxin subunit: GBB76_09050; N,N-dimethylglycine/sarcosine catabolism electron transfer flavoprotein subunit alpha: GBB76_09055; N,N-dimethylglycine/sarcosine catabolism electron transfer flavoprotein subunit beta: GBB76_09060.
3) Sarcosine => Glycine. Sarcosine + H2O + Oxygen <=> Glycine + Formaldehyde + Hydrogen peroxide (R00610, EC 1.5.3.1). Catalysed by sarcosine oxidase, subunit alpha: GBB76_08995; sarcosine oxidase, subunit beta: GBB76_08985; sarcosine oxidase, subunit delta: GBB76_08990; sarcosine oxidase, subunit gamma: GBB76_09000. Alternatively: Sarcosine + Tetrahydrofolate + Oxygen <=> Glycine + 5,10-Methylenetetrahydrofolate + Hydrogen peroxide (R12967, EC 1.5.3.24). Catalysed by sarcosine oxidase, subunit alpha: GBB76_08995; sarcosine oxidase, subunit beta: GBB76_08985; sarcosine oxidase, subunit delta: GBB76_08990; sarcosine oxidase, subunit gamma: GBB76_09000. Alternatively: Sarcosine + 2 Oxidized ferredoxin + H2O <=> Glycine + Formaldehyde + 2 Reduced ferredoxin + 2 H+ (R13029, EC 1.5.7.3). Catalysed by N,N-dimethylglycine/sarcosine dehydrogenase: GBB76_09045; N,N-dimethylglycine/sarcosine dehydrogenase ferredoxin subunit: GBB76_09050; N,N-dimethylglycine/sarcosine catabolism electron transfer flavoprotein subunit alpha: GBB76_09055; N,N-dimethylglycine/sarcosine catabolism electron transfer flavoprotein subunit beta: GBB76_09060.
4) Glycine <=> L-Serine. 5,10-Methylenetetrahydrofolate + Glycine + H2O <=> Tetrahydrofolate + L-Serine (R00945, EC 2.1.2.1). Catalysed by glycine hydroxymethyltransferase: GBB76_16035, GBB76_03705, GBB76_17525.
5) L-Serine => Pyruvate. L-Serine <=> Pyruvate + Ammonia (R00220, EC 4.3.1.17, 4.3.1.19). Catalysed by L-serine dehydratase: GBB76_09005; threonine dehydratase: GBB76_05475, GBB76_03665.

Reaction sequence 2
1) L-Aspartate => 4-Phospho-L-aspartate. ATP + L-Aspartate <=> ADP + 4-Phospho-L-aspartate (R00480, EC 2.7.2.4). Catalysed by aspartate kinase: GBB76_08190.
2) 4-Phospho-L-aspartate => L-Aspartate 4-semialdehyde. L-Aspartate 4-semialdehyde + Orthophosphate + NADP+ <=> 4-Phospho-L-aspartate + NADPH + H+ (R02291, EC 1.2.1.11). Catalysed by aspartate-semialdehyde dehydrogenase: GBB76_08660.
3) L-Aspartate 4-semialdehyde <=> L-Homoserine. L-Homoserine + NAD+ <=> L-Aspartate 4-semialdehyde + NADH + H+ (R01773, EC 1.1.1.3). Catalysed by homoserine dehydrogenase: GBB76_02390. Alternatively: L-Homoserine + NADP+ <=> L-Aspartate 4-semialdehyde + NADPH + H+ (R01775, EC 1.1.1.3). Catalysed by homoserine dehydrogenase: GBB76_02390.
4) L-Homoserine => O-Phospho-L-homoserine. ATP + L-Homoserine <=> ADP + O-Phospho-L-homoserine (R01771, EC 2.7.1.39). Catalysed by homoserine kinase type II: GBB76_09350.
5) O-Phospho-L-homoserine => L-Threonine. O-Phospho-L-homoserine + H2O <=> L-Threonine + Orthophosphate (R01466, EC 4.2.3.1). Catalysed by threonine synthase: GBB76_00075.

Reaction sequence 3
1) 3-Phospho-D-glycerate <=> 3-Phosphonooxypyruvate. 3-Phospho-D-glycerate + NAD+ <=> 3-Phosphonooxypyruvate + NADH + H+ (R01513, EC 1.1.1.95). Catalysed by D-3-phosphoglycerate dehydrogenase / 2-oxoglutarate reductase: GBB76_08960.
2) 3-Phosphonooxypyruvate <=> O-Phospho-L-serine. O-Phospho-L-serine + 2-Oxoglutarate <=> 3-Phosphonooxypyruvate + L-Glutamate (R04173, EC 2.6.1.52). Catalysed by phosphoserine aminotransferase: GBB76_08965.
3) O-Phospho-L-serine => L-Serine. O-Phospho-L-serine + H2O <=> L-Serine + Orthophosphate (R00582, EC 3.1.3.3). Catalysed by phosphoserine phosphatase: serB (GBB76_09510).

Reaction sequence 4
1) Choline => Betaine aldehyde. Choline + Acceptor <=> Betaine aldehyde + Reduced acceptor (R01025, EC 1.1.99.1). Catalysed by choline dehydrogenase: betA (GBB76_09070), betA (GBB76_14275).
2) Betaine aldehyde => Betaine. Betaine aldehyde + NAD+ + H2O <=> Betaine + NADH + 2 H+ (R02565, EC 1.2.1.8). Catalysed by betaine-aldehyde dehydrogenase: betB (GBB76_09075). Alternatively: Betaine aldehyde + NADP+ + H2O <=> Betaine + NADPH + 2 H+ (R02566, EC 1.2.1.8). Catalysed by betaine-aldehyde dehydrogenase: betB.

Further reactions
* L-Aspartate 4-semialdehyde => L-2,4-Diaminobutanoate. L-Glutamate + L-Aspartate 4-semialdehyde <=> 2-Oxoglutarate + L-2,4-Diaminobutanoate (R06977, EC 2.6.1.76). Catalysed by L-2,4-diaminobutyrate transaminase: GBB76_07940.
* Dihydrolipoylprotein => Lipoylprotein. Dihydrolipoylprotein + NAD+ <=> Lipoylprotein + NADH + H+ (R03815, EC 1.8.1.4). Catalysed by dihydrolipoyl dehydrogenase: GBB76_10595, lpdA (GBB76_04580).
* L-Threonine <=> Glycine. L-Threonine <=> Glycine + Acetaldehyde (R00751, EC 4.1.2.48). Catalysed by threonine aldolase: GBB76_12205.
* Aminoacetone => Methylglyoxal. Aminoacetone + H2O + Oxygen <=> Methylglyoxal + Ammonia + Hydrogen peroxide (R02529, EC 1.4.3.4). Catalysed by monoamine oxidase: GBB76_09375.
* Glycine <=> Glyoxylate. Glycine + 2-Oxoglutarate <=> Glyoxylate + L-Glutamate (R00372, EC 2.6.1.44). Catalysed by alanine-glyoxylate transaminase / serine-glyoxylate transaminase / serine-pyruvate transaminase: GBB76_07360.
* Glycine => 5-Aminolevulinate. Succinyl-CoA + Glycine <=> 5-Aminolevulinate + CoA + CO2 (R00830, EC 2.3.1.37). Catalysed by 5-aminolevulinate synthase: hemA (GBB76_15410).
* Glycine <=> L-Allothreonine. L-Allothreonine <=> Glycine + Acetaldehyde (R06171, EC 4.1.2.48). Catalysed by threonine aldolase: GBB76_12205.
* L-Allothreonine => L-2-Amino-3-oxobutanoic acid. L-Allothreonine + NADP+ <=> L-2-Amino-3-oxobutanoic acid + NADPH + H+ (R10851, EC 1.1.1.381). Catalysed by 3-hydroxy acid dehydrogenase / malonic semialdehyde reductase: GBB76_01375.
* L-Threonine => 2-Oxobutanoate. L-Threonine <=> 2-Oxobutanoate + Ammonia (R00996, EC 4.3.1.19). Catalysed by threonine dehydratase: GBB76_05475, GBB76_03665.
* L-Serine <=> Hydroxypyruvate. L-Serine + Pyruvate <=> Hydroxypyruvate + L-Alanine (R00585, EC 2.6.1.51). Catalysed by alanine-glyoxylate transaminase / serine-glyoxylate transaminase / serine-pyruvate transaminase: GBB76_07360.
* L-Serine <=> Glycine. L-Serine + Glyoxylate <=> Hydroxypyruvate + Glycine (R00588, EC 2.6.1.45). Catalysed by alanine-glyoxylate transaminase / serine-glyoxylate transaminase / serine-pyruvate transaminase: GBB76_07360.
* L-Serine => Phosphatidylserine. CDP-diacylglycerol + L-Serine <=> CMP + Phosphatidylserine (R01800, EC 2.7.8.8). Catalysed by CDP-diacylglycerol---serine O-phosphatidyltransferase: pssA (GBB76_01360).
* L-Serine => L-Tryptophan. L-Serine + Indoleglycerol phosphate <=> L-Tryptophan + D-Glyceraldehyde 3-phosphate + H2O (R02722, EC 4.2.1.20). Catalysed by tryptophan synthase alpha chain: GBB76_13470; tryptophan synthase beta chain: trpB (GBB76_13475).
* D-Glycerate <=> Hydroxypyruvate. D-Glycerate + NAD+ <=> Hydroxypyruvate + NADH + H+ (R01388, EC 1.1.1.81). Catalysed by glyoxylate/hydroxypyruvate reductase: GBB76_10215.
* D-Glycerate <=> Hydroxypyruvate. D-Glycerate + NADP+ <=> Hydroxypyruvate + NADPH + H+ (R01392, EC 1.1.1.79, 1.1.1.81). Catalysed by glyoxylate/hydroxypyruvate reductase: GBB76_10215.
* D-Glycerate => 2-Phospho-D-glycerate. D-Glycerate + ATP <=> 2-Phospho-D-glycerate + ADP (R08572, EC 2.7.1.165). Catalysed by glycerate 2-kinase: GBB76_09455.
* 2-Phospho-D-glycerate <=> 3-Phospho-D-glycerate (R01518, EC 5.4.2.11). Catalysed by 2,3-bisphosphoglycerate-dependent phosphoglycerate mutase: GBB76_16485.

The pathway described above: Glycine, serine and threonine metabolism - Ancylobacter sp. TS-1
KEGG pathway anc00260
Class: Metabolism > Amino acid metabolism

Serine is derived from 3-phospho-D-glycerate, an intermediate of glycolysis, and glycine is derived from serine. Threonine is an essential amino acid, which animals cannot synthesize. In bacteria and plants, threonine is derived from aspartate.

Modules complete in this genome
* Serine biosynthesis, glycerate-3P => serine (M00020)
* Threonine biosynthesis, aspartate => homoserine => threonine (M00018)
* Betaine biosynthesis, choline => betaine (M00555)
* Betaine degradation, bacteria, betaine => pyruvate (M00975)
